AGORA2 Treponema medium ATCC 700293: Cholesterol metabolism
Organism: Treponema medium ATCC 700293
4 reactions and 3 genes.

- Dimethylallyl diphosphate + Isopentenyl diphosphate → Geranyl diphosphate + Diphosphate in the cytosol. Dimethylallyltranstransferase (EC 2.5.1.1), encoded by unknown genes and HMPREF9195_RS08570 and unknown gene.
- Geranyl diphosphate + Isopentenyl diphosphate → Farnesyl diphosphate + Diphosphate in the cytosol. Geranyltranstransferase (EC 2.5.1.10), encoded by HMPREF9195_RS08570 and unknown genes.
- Farnesyl diphosphate + Isopentenyl diphosphate → 2-trans,6-trans,10-trans-geranylgeranyl diphosphate(3-) + Diphosphate in the cytosol. Farnesyltranstransferase (EC 2.5.1.29), encoded by HMPREF9195_RS08570 or HMPREF9195_RS10995.
- Farnesyl diphosphate + Isopentenyl diphosphate → Diphosphate + trans,trans,cis-Geranylgeranyl diphosphate in the cytosol. Farnesyltranstransferase (Trans, Trans, Cis-Geranylgeranyl Diphosphate-Generating) (EC 2.5.1.-), encoded by HMPREF9195_RS09450.

Genes: HMPREF9195_RS08570, HMPREF9195_RS10995, HMPREF9195_RS09450